AGORA2 Pseudomonas otitidis LNU E 001: Pentose and glucuronate interconversions
Organism: Pseudomonas otitidis LNU E 001
4 reactions and 2 genes.
Reactions are grouped by the subsystem they have in other AGORA2 strains.

1. 2,5-dioxopentanoate:NADP+ 5-oxidoreductase (25DOPOX), EC 1.2.1.3, 1.2.1.26
   2,5-Dioxopentanoate + H2O + NADP+ ⇌ 2-Oxoglutarate + 2 H+ + NADPH  (cytoplasm)
   Genes: CR65_RS0121915

2. arabinose-5-phosphate isomerase (A5PISO), EC 5.3.1.13
   D-ribulose 5-phosphate(2-) ⇌ D-Arabinose 5-phosphate  (cytoplasm)
   Genes: CR65_RS0117225

3. L-arabinose isomerase (ARAI), EC 5.3.1.4
   L-arabinose ⇌ L-Ribulose  (cytoplasm)

4. L-ribulose-phosphate 4-epimerase (RBP4E), EC 5.1.3.4
   L-Ribulose 5-phosphate ⇌ D-xylulose 5-phosphate(2-)  (cytoplasm)

Genes: CR65_RS0121915, CR65_RS0117225